# Cell cycle organisation > DNA replication > telomere replication > telomere integrity maintenance complex > component STN1

Organism: Spirodela polyrhiza
Source: MapMan bin assignment (PLAZA 5.0)

Genes assigned to this bin (1):
- Spipo1G0114600

Identifier: 13.2.5.2.1
Parent bin: Cell cycle organisation > DNA replication > telomere replication > telomere integrity maintenance complex
